# Araip.6R1JE targets

Organism: Arachis ipaensis
Source: PlantRegMap
Method: promoter scan with the factor's binding motif, no further support

Genes with the motif in their promoter (335):
Araip.M09H5, Araip.HC7BJ, Araip.HI4H2, Araip.NR4UL, Araip.7C03S, Araip.5ZI8N, Araip.9G3P6, Araip.IH1AS, Araip.GZK3F, Araip.J3WGF, Araip.41984, Araip.W6JAC, Araip.BC3UW, Araip.VC558, Araip.DC3W4, Araip.ZGF52, Araip.LB22X, Araip.FG290, Araip.5N34Q, Araip.P87P6, Araip.9HW3B, Araip.B24DH, Araip.9U0EZ, Araip.I60S5, Araip.26QE5,
Araip.L2KPV, Araip.C3KYB, Araip.N2UDW, Araip.P2NXD, Araip.7GD6Q, Araip.98HV0, Araip.MR9HI, Araip.0JA9V, Araip.NM49E, Araip.R9R2F, Araip.19WFN, Araip.9JR7J, Araip.68E16, Araip.J9HQW, Araip.7X00Y, Araip.WL9QH, Araip.45NKV, Araip.1C4CW, Araip.5S9PK, Araip.C52XC, Araip.81HX1, Araip.A8G61, Araip.JW40W, Araip.EH5PE, Araip.VT7YV,
Araip.U63G1, Araip.RU3FR, Araip.D1SX8, Araip.YTI2L, Araip.U7NJU, Araip.552Z9, Araip.LDV3C, Araip.37DUN, Araip.P9BJY, Araip.71HA7, Araip.9BZ7I, Araip.IF7II, Araip.G6B7T, Araip.UF5MJ, Araip.7Z81W, Araip.HQW59, Araip.103ZN, Araip.32S2E, Araip.U70IH, Araip.WBJ1M, Araip.GE9LX, Araip.88EKE, Araip.G4544, Araip.NN141, Araip.V9GNF,
Araip.G7PZ9, Araip.D0NU3, Araip.8K5IW, Araip.PFR27, Araip.F0IZD, Araip.ER5AW, Araip.136VL, Araip.V7Y9D, Araip.9VI7V, Araip.HQ6XR, Araip.P51AR, Araip.I3EE6, Araip.BTF60, Araip.86C2I, Araip.72TSZ, Araip.P3BCC, Araip.PRK9A, Araip.CR2PP, Araip.QC877, Araip.09JM8, Araip.KTY55, Araip.5K3VG, Araip.C61HE, Araip.T70L5, Araip.FBQ1D,
Araip.JJZ9K, Araip.WKJ1H, Araip.C1T12, Araip.FKF0I, Araip.BBT8B, Araip.1KL0I, Araip.HHL7E, Araip.XTZ68, Araip.HA8FS, Araip.TV2WR, Araip.UJ65V, Araip.437LL, Araip.VT8FP, Araip.DL1XR, Araip.91599, Araip.II3G2, Araip.3F9DH, Araip.VYM6K, Araip.0NG6C, Araip.KJ1YW, Araip.9P3RH, Araip.LVU6W, Araip.XVV6S, Araip.CS4K1, Araip.U0GJ9,
Araip.FF4NG, Araip.L4GEP, Araip.06A50, Araip.KKA0A, Araip.F787E, Araip.486II, Araip.J8XLB, Araip.AM0J6, Araip.NVE3R, Araip.BL33W, Araip.ML9SJ, Araip.PC1WM, Araip.ZPK2M, Araip.5V1E5, Araip.IG434, Araip.G1J68, Araip.TFB0E, Araip.F79RK, Araip.L7I3F, Araip.F8WPU, Araip.80V92, Araip.LQ3KE, Araip.AK97D, Araip.J1A84, Araip.T31TP,
Araip.DZU85, Araip.KCN89, Araip.K12SJ, Araip.M38YS, Araip.23U0W, Araip.CR6LE, Araip.G5VT6, Araip.T46QS, Araip.6722X, Araip.3CL97, Araip.G03XU, Araip.DZ38J, Araip.CCK8X, Araip.YB61P, Araip.LGF04, Araip.9XZ5L, Araip.01SAD, Araip.2JP27, Araip.M5L90, Araip.QH0RT, Araip.7XH09, Araip.7X85Q, Araip.1JG8Y, Araip.DWZ17, Araip.H0K9H,
Araip.RG980, Araip.YA2KV, Araip.UJ6CM, Araip.X1FU1, Araip.5MY7H, Araip.KU7H8, Araip.LCL9M, Araip.F87A5, Araip.IBS2G, Araip.I56T6, Araip.21TCR, Araip.F0MV8, Araip.KL3B6, Araip.2G17H, Araip.V9TZS, Araip.TLY67, Araip.V4Z50, Araip.6T35D, Araip.Y7Q40, Araip.CUS24, Araip.E7X8N, Araip.I8EKT, Araip.QCU45, Araip.84LVD, Araip.F1X12,
Araip.2S9Y0, Araip.D85BU, Araip.WE2YB, Araip.D7FC7, Araip.L5VLA, Araip.696IC, Araip.7V5RW, Araip.HC0JE, Araip.AVM7M, Araip.6QS7I, Araip.Y2DTS, Araip.1H19F, Araip.3RA5H, Araip.7W13T, Araip.63EVC, Araip.CKZ00, Araip.B0R7Q, Araip.30SUW, Araip.3W093, Araip.EDF6M, Araip.IA10F, Araip.56053, Araip.G1N6K, Araip.YBU40, Araip.VIP4X,
Araip.TTM7J, Araip.R0YH6, Araip.JTJ8V, Araip.IJY7J, Araip.Q60T9, Araip.YQL6A, Araip.DNM7S, Araip.K56H2, Araip.76HPU, Araip.F1QDC, Araip.EMI4R, Araip.74TQE, Araip.3P6N0, Araip.FPG1V, Araip.435DT, Araip.3L898, Araip.BJ799, Araip.V205R, Araip.81VE2, Araip.DY5T7, Araip.Q46NQ, Araip.M42LB, Araip.2T08L, Araip.H1BIY, Araip.GNF5N,
Araip.WKT96, Araip.4GT1S, Araip.FL1CB, Araip.NT3MQ, Araip.1UW8I, Araip.J4XKM, Araip.HMA4X, Araip.N9QES, Araip.TJ4MC, Araip.VW40C, Araip.7BD10, Araip.DN3PC, Araip.GT9CB, Araip.N2RSK, Araip.EKX6Q, Araip.MU5BG, Araip.C3WWS, Araip.QF1A3, Araip.1Q8PX, Araip.SD5P6, Araip.GIK38, Araip.HIT06, Araip.7L4UM, Araip.572BN, Araip.SGE2X,
Araip.SYT5W, Araip.D8NFL, Araip.B92XF, Araip.U29VB, Araip.DY5EJ, Araip.C0JGB, Araip.J87TP, Araip.NE6FN, Araip.I31NY, Araip.5SR4K, Araip.84U6K, Araip.MVL7G, Araip.FD6UL, Araip.8S28S, Araip.9Q5US, Araip.X3DT3, Araip.Z65QB, Araip.GM42W, Araip.CV8WE, Araip.4786J, Araip.V9X08, Araip.F5TQH, Araip.H07NM, Araip.6S1KQ, Araip.KCA5D,
Araip.C0N7L, Araip.5R4LP, Araip.X784U, Araip.RX0KJ, Araip.AA42A, Araip.UQ6YY, Araip.IR5FI, Araip.UN1F2, Araip.19YRX, Araip.EJ687, Araip.UG9CS, Araip.YD4HP, Araip.95YSF, Araip.AG11Y, Araip.YX9F1, Araip.ES6UD, Araip.T3CCW, Araip.VZ51V, Araip.3V265, Araip.354H4, Araip.44Y6Q, Araip.52ZJE, Araip.D5T8T, Araip.PT26M, Araip.P6A5Q,
Araip.37A6I, Araip.AKG7U, Araip.97BI5, Araip.819C3, Araip.H6224, Araip.G1B00, Araip.H8ETY, Araip.YCD7B, Araip.NNB9H, Araip.W8SB4
